A KEGG organism pathway
Organism: Helicobacter felistomachi (Prokaryotes > Bacteria > Campylobacterota > Helicobacter)
Genes are placed on KEGG's reference pathway by orthology. The organism may not use every step.
Only part of this genome's gene assignments is listed here.

## Genes
  NHP21005_05620: hypothetical protein [K01972; EC 6.5.1.2]
  uvrB (NHP21005_04040): excinuclease ABC subunit B [K03702]
  mfd (NHP21005_00330): transcription-repair coupling factor (superfamily II helicase) [K03723; EC 5.6.2.4]

This pathway is Nucleotide excision repair - Helicobacter felistomachi.
KEGG pathway hfi03420
Class: Genetic Information Processing > Replication and repair

Nucleotide excision repair (NER) is a mechanism to recognize and repair bulky DNA damage caused by compounds, environmental carcinogens, and exposure to UV-light. In humans hereditary defects in the NER pathway are linked to at least three diseases: xeroderma pigmentosum (XP), Cockayne syndrome (CS), and trichothiodystrophy (TTD). The repair of damaged DNA involves at least 30 polypeptides within two different sub-pathways of NER known as transcription-coupled repair (TCR-NER) and global genome repair (GGR-NER). TCR refers to the expedited repair of lesions located in the actively transcribed strand of genes by RNA polymerase II (RNAP II). In GGR-NER the first step of damage recognition involves XPC-hHR23B complex together with XPE complex (in prokaryotes, uvrAB complex). The following steps of GGR-NER and TCR-NER are similar.
